Glycolysis / Gluconeogenesis in Azohydromonas australica DSM 1124
Subsystem of EMBL GEMs Azohydromonas australica DSM 1124, a genome-scale metabolic model of Azohydromonas australica DSM 1124. It holds 23 reactions and 38 genes.
The model file names no subsystems; reactions are grouped by the subsystem or pathway that their identifiers have in BiGG, VMH, KEGG or MetaCyc, so a group may be only a fragment of its pathway.

reaction | equation | compartment | EC | gene rule | PMID
ALCD2y: Alcohol dehydrogenase (ethanol, NADP) | Ethanol + NADP+ <-> Acetaldehyde + H+ + NADPH | cytosol | 1.1.1.1, 1.1.1.184, 1.1.1.2 | WP_029001034.1 or WP_029001930.1 or WP_043458294.1 | -
ENO: Enolase | D-Glycerate 2-phosphate <-> H2O + Phosphoenolpyruvate | cytosol | 4.2.1.11 | WP_028997573.1 or WP_028997881.1 | -
PYK: Pyruvate kinase | ADP + H+ + Phosphoenolpyruvate -> ATP + Pyruvate | cytosol | 2.7.1.40 | WP_028996341.1 or WP_028998020.1 | -
LDH_L: L-lactate dehydrogenase | L-Lactate + NAD+ <-> H+ + NADH + Pyruvate | cytosol | 1.1.1.27 | WP_028999786.1 | -
PDH: Pyruvate dehydrogenase | CoA + NAD+ + Pyruvate -> Acetyl-CoA + CO2 + NADH | cytosol | 2.3.1.12 | (WP_028998011.1 and WP_028998012.1 and WP_028998013.1) or (WP_028998011.1 and WP_028998012.1 and WP_028999202.1) | -
PPS: Phosphoenolpyruvate synthase | ATP + H2O + Pyruvate -> AMP + 2 H+ + Phosphoenolpyruvate + Phosphate | cytosol | 2.7.9.2 | WP_028999163.1 or WP_043458984.1 | -
G6PI3: Glucose 6 phosphate isomerase | Beta D glucose 6 phosphate <-> D-Fructose 6-phosphate | cytosol | 5.3.1.9 | WP_029000569.1 | -
PFK: Phosphofructokinase | ATP + D-Fructose 6-phosphate -> ADP + D-Fructose 1,6-bisphosphate + H+ | cytosol | 2.7.1.11 | WP_028996628.1 | -
FBA: Fructose-bisphosphate aldolase | D-Fructose 1,6-bisphosphate <-> Dihydroxyacetone phosphate + Glyceraldehyde 3-phosphate | cytosol | 4.1.2.13 | WP_028998021.1 | -
TPI: Triose-phosphate isomerase | Dihydroxyacetone phosphate <-> Glyceraldehyde 3-phosphate | cytosol | 5.3.1.1 | WP_028997521.1 | -
GAPD: Glyceraldehyde-3-phosphate dehydrogenase | Glyceraldehyde 3-phosphate + NAD+ + Phosphate <-> 3-Phospho-D-glyceroyl phosphate + H+ + NADH | cytosol | 1.2.1.59 | WP_028996899.1 | -
PGK: Phosphoglycerate kinase | 3-Phospho-D-glycerate + ATP <-> 3-Phospho-D-glyceroyl phosphate + ADP | cytosol | 2.7.2.3 | WP_028997261.1 | -
FBP: Fructose-bisphosphatase | D-Fructose 1,6-bisphosphate + H2O -> D-Fructose 6-phosphate + Phosphate | cytosol | 3.1.3.11 | WP_028998931.1 | -
PGI: Glucose-6-phosphate isomerase | D-Glucose 6-phosphate <-> D-Fructose 6-phosphate | cytosol | 5.3.1.9 | WP_029000569.1 | -
HEX1: Hexokinase (D-glucose:ATP) | ATP + D-Glucose -> ADP + D-Glucose 6-phosphate + H+ | cytosol | 2.7.1.2 | WP_028998930.1 or WP_051244711.1 or WP_084150856.1 | -
PEPCK_re: PEPCK re | GTP + Oxaloacetate -> CO2 + GDP + Phosphoenolpyruvate | cytosol | 4.1.1.32 | WP_029001527.1 | -
PGM: Phosphoglycerate mutase | D-Glycerate 2-phosphate <-> 3-Phospho-D-glycerate | cytosol | 5.4.2.12 | WP_028996411.1 or WP_029000640.1 or WP_051242035.1 | -
GLBRAN2: 1,4-alpha-glucan branching enzyme (glycogen -> bglycogen) | Glycogen -> Branching glycogen | cytosol | 2.4.1.18 | WP_029001359.1 or WP_051243998.1 | -
GLCP2: Glycogen phosphorylase | Branching glycogen + Phosphate -> D-Glucose 1-phosphate | cytosol | 2.4.1.1 | WP_029001356.1 | -
GLGC: Glucose-1-phosphate adenylyltransferase | ATP + D-Glucose 1-phosphate + H+ -> ADPglucose + Diphosphate | cytosol | 2.7.7.27 | WP_028999450.1 or WP_029001358.1 or WP_084151154.1 | -
GLCS1: Glycogen synthase (ADPGlc) | ADPglucose -> ADP + Glycogen + H+ | cytosol | 2.4.1.21 | WP_029000200.1 or WP_029001357.1 | -
GLCP: Glycogen phosphorylase | Glycogen + Phosphate -> D-Glucose 1-phosphate | cytosol | - | WP_029001356.1 or WP_051243998.1 | -
GLDBRAN2: Glycogen debranching enzyme (bglycogen -> glycogen) | Branching glycogen -> Glycogen | cytosol | 2.4.1.18 | WP_029001294.1 or WP_043458397.1 | -

Genes: WP_029001034.1, WP_029001930.1, WP_043458294.1, WP_028997573.1, WP_028997881.1, WP_028998021.1, WP_028998931.1, WP_029000569.1, WP_028996899.1, WP_029001359.1, WP_051243998.1, WP_029001356.1, WP_029000200.1, WP_029001357.1, WP_029001294.1, WP_043458397.1, WP_028999450.1, WP_029001358.1, WP_084151154.1, WP_028998930.1, WP_051244711.1, WP_084150856.1, WP_028999786.1, WP_028998011.1, WP_028998012.1, WP_028998013.1, WP_028999202.1, WP_029001527.1, WP_028996628.1, WP_028997261.1, WP_028996411.1, WP_029000640.1, WP_051242035.1, WP_028999163.1, WP_043458984.1, WP_028996341.1, WP_028998020.1, WP_028997521.1